Thiamine diphosphate biosynthesis in Cellulophaga fucicola

Class: Cofactor biosynthesis. Proteins placed by automatic annotation (unreviewed entries).

Sub-pathway: thiamine phosphate from 4-amino-2-methyl-5-diphosphomethylpyrimidine and 4-methyl-5-(2-phosphoethyl)-thiazole
Step 1 of 1: thiamine phosphate synthase (EC 2.5.1.3). Genes: thiE (SAMN05660313_01832, A0A1K1PH78)
  2-(2-carboxy-4-methylthiazol-5-yl)ethyl phosphate + 4-amino-2-methyl-5-(diphosphooxymethyl)pyrimidine + 2 H(+) = thiamine phosphate + CO2 + diphosphate [RHEA:47848]
  4-methyl-5-(2-phosphooxyethyl)-thiazole + 4-amino-2-methyl-5-(diphosphooxymethyl)pyrimidine + H(+) = thiamine phosphate + diphosphate [RHEA:22328]
  2-[(2R,5Z)-2-carboxy-4-methylthiazol-5(2H)-ylidene]ethyl phosphate + 4-amino-2-methyl-5-(diphosphooxymethyl)pyrimidine + 2 H(+) = thiamine phosphate + CO2 + diphosphate [RHEA:47844]

Sub-pathway: thiamine diphosphate from thiamine phosphate
Step 1 of 1: thiamine-phosphate kinase (EC 2.7.4.16). Genes: thiL (SAMN05660313_02154, A0A1K1PRK9)
  thiamine phosphate + ATP = thiamine diphosphate + ADP [RHEA:15913]

Not placed at a step:
Member: phosphomethylpyrimidine synthase (EC 4.1.99.17). Genes: thiC (SAMN05660313_01829, A0A1K1PDY6)
  5-amino-1-(5-phospho-beta-D-ribosyl)imidazole + S-adenosyl-L-methionine = 4-amino-2-methyl-5-(phosphooxymethyl)pyrimidine + CO + 5'-deoxyadenosine + formate + L-methionine + 3 H(+) [RHEA:24840]
Member: thiazole synthase (EC 2.8.1.10). Genes: thiG (SAMN05660313_01833, A0A1K1PF25)
  [ThiS sulfur-carrier protein]-C-terminal-Gly-aminoethanethioate + 2-iminoacetate + 1-deoxy-D-xylulose 5-phosphate = [ThiS sulfur-carrier protein]-C-terminal Gly-Gly + 2-[(2R,5Z)-2-carboxy-4-methylthiazol-5(2H)-ylidene]ethyl phosphate + 2 H2O + H(+) [RHEA:26297]
